Citric Acid Cycle in Okibacterium fritillariae VKM Ac 2059
Subsystem of EMBL GEMs Okibacterium fritillariae VKM Ac 2059, a genome-scale metabolic model of Okibacterium fritillariae VKM Ac 2059. It holds 14 reactions and 16 genes.
The model file names no subsystems; reactions are grouped by the subsystem or pathway that their identifiers have in BiGG, VMH, KEGG or MetaCyc, so a group may be only a fragment of its pathway.

1. Oxoglutarate dehydrogenase (dihydrolipoamide S-succinyltransferase) (AKGDb), EC 2.3.1.61
   CoA + S Succinyldihydrolipoamide => Succinyl-CoA + Dihydrolipoamide  (cytosol)
   Genes: WP_079727499.1

2. Succinyl-CoA synthetase (ADP-forming) (SUCOAS), EC 6.2.1.5
   ATP + CoA + Succinate <=> ADP + Phosphate + Succinyl-CoA  (cytosol)
   Genes: WP_077053792.1 and WP_079726981.1

3. Fumarate reductase (FRD3), EC 1.3.99.1
   2-Demethylmenaquinol 8 + Fumarate => 2-Demethylmenaquinone 8 + Succinate  (cytosol)
   Genes: WP_077055258.1 and WP_077055260.1 and WP_079728233.1 and WP_079728234.1

4. Fumarase (FUM), EC 4.2.1.2
   Fumarate + H2O <=> L-Malate  (cytosol)
   Genes: WP_079727189.1

5. Malate dehydrogenase (MDH), EC 1.1.1.37
   L-Malate + NAD+ <=> H+ + NADH + Oxaloacetate  (cytosol)
   Genes: WP_079726675.1

6. Citrate synthase (CS), EC 2.3.3.3
   Acetyl-CoA + H2O + Oxaloacetate => Citrate + CoA + H+  (cytosol)
   Genes: WP_079726690.1 or WP_079727224.1

7. Aconitase (ACONT), EC 4.2.1.3
   Citrate <=> Isocitrate  (cytosol)
   Genes: WP_079727514.1

8. Isocitrate dehydrogenase (NADP) (ICDHyr), EC 1.1.1.42
   Isocitrate + NADP+ <=> 2-Oxoglutarate + CO2 + NADPH  (cytosol)
   Genes: WP_077053780.1

9. 2 oxoglutarate decarboxylase (OXGDC), EC 4.1.1.71
   2-Oxoglutarate + H+ => CO2 + Succinic semialdehyde  (cytosol)
   Genes: WP_079728303.1

10. Citrate lyase (CITL), EC 4.1.3.6
   Citrate => Acetate + Oxaloacetate  (cytosol)
   Genes: WP_079727995.1

11. Malate dehydrogenase (ubiquinone 8 as acceptor) (MDH2)
   L-Malate + Ubiquinone-8 => Oxaloacetate + Ubiquinol-8  (cytosol)
   Genes: WP_079728116.1

12. Malate dehydrogenase (menaquinone 8 as acceptor) (MDH3)
   L-Malate + Menaquinone 8 => Menaquinol 8 + Oxaloacetate  (cytosol)
   Genes: WP_079728116.1

13. Fumarate reductase (FRD2)
   Fumarate + Menaquinol 8 => Menaquinone 8 + Succinate  (cytosol)
   Genes: WP_077055258.1 and WP_077055260.1 and WP_079728233.1 and WP_079728234.1

14. Succinate dehydrogenase (SUCD1), EC 1.3.5.1
   FADH2 + Fumarate => FAD + Succinate  (cytosol)
   Genes: WP_077055258.1 and WP_077055260.1 and WP_079728233.1 and WP_079728234.1